DUMP biosynthesis in Metarhizium anisopliae BRIP 53293

Class: Pyrimidine metabolism. Proteins placed by automatic annotation (unreviewed entries).

Sub-pathway: dUMP from dCTP (dUTP route)
Step 2 of 2: dUTP diphosphatase (EC 3.6.1.23). Genes: H634G_06015 (A0A0D9P1E2)
  dUTP + H2O = dUMP + diphosphate + H(+) [RHEA:10248]
